Disease: fetal akinesia deformation sequence syndrome 2
Species: Mus musculus
Database: Rat Genome Database disease ontology annotations
Description: A fetal akinesia deformation sequence that has material basis in homozygous or compound heterozygous mutation in the RAPSN gene on chromosome 11p11.2.
Identifier: DOID:0111378
Synonyms: FADS2; fetal akinesia deformation sequence 2
Parent terms: is a autosomal recessive disease; is a fetal akinesia deformation sequence syndrome
Evidence codes: ISO sequence orthology

Genes annotated directly (1):
- Rapsn (receptor-associated protein of the synapse): ISO from OMIM; ISO from ClinVar PMID:11791205
